One subsystem of EMBL GEMs Treponema putidum OMZ 758, a genome-scale metabolic model of Treponema putidum OMZ 758: 17 reactions and 6 genes.
The model file names no subsystems; reactions are grouped by the subsystem or pathway that their identifiers have in BiGG, VMH, KEGG or MetaCyc, so a group may be only a fragment of its pathway.

- Cadmium [periplasm] -> Cadmium [cytosol]. Cadmium (+2) transport in via permease (no H+), no gene assigned.
- H+ [cytosol] + 2 Chloride [periplasm] -> 2 Chloride [cytosol] + H+ [periplasm]. Chloride transport out via proton antiport (2:1) (periplasm), encoded by WP_044977546.1.
- Cu2+ [periplasm] -> Cu2+ [cytosol]. Copper transport in via permease (no H+), no gene assigned.
- Reduced FMN + Methanesulfonate + O2 -> Formaldehyde + FMN + H+ + H2O + Sulfite in the cytosol. FMNH2-dependent monooxygenase (methanesulfonate) (EC 1.14.14.5), no gene assigned.
- ATP [cytosol] + H2O [cytosol] + Fe2+ [periplasm] -> ADP [cytosol] + Fe2+ [cytosol] + H+ [cytosol] + Phosphate [cytosol]. Iron (II) transport via ABC system (periplasm), encoded by WP_044978826.1.
- ATP [cytosol] + H2O [cytosol] + Fe-enterobactin [periplasm] -> ADP [cytosol] + Fe-enterobactin [cytosol] + H+ [cytosol] + Phosphate [cytosol]. Fe-enterobactin transport via ABC system (periplasm) (EC 3.6.3.34), no gene assigned.
- Flavin adenine dinucleotide reduced + 2 Fe-enterobactin -> 2 Enterochelin + Flavin adenine dinucleotide oxidized + 2 Fe2+ + 2 H+ in the cytosol. Fe-enterobactin reduction (Fe(III)-unloading), no gene assigned.
- Enterochelin [periplasm] + H+ [periplasm] -> H+ [cytosol] + Enterochelin [extracellular space]. Enterochelin transport (secretion periplasm), no gene assigned.
- H+ [periplasm] + Potassium [periplasm] -> H+ [cytosol] + Potassium [cytosol]. Potassium transport in via proton symport (periplasm), encoded by WP_044978344.1.
- ATP [cytosol] + H2O [cytosol] + Magnesium [periplasm] -> ADP [cytosol] + H+ [cytosol] + Magnesium [cytosol] + Phosphate [cytosol]. Magnesium (Mg+2) ABC transporter (ubtake, periplasm) (EC 3.6.3.2), encoded by WP_044978593.1 or WP_044978640.1.
- Mn2+ [periplasm] -> Mn2+ [cytosol]. Manganese transport in via permease (no H+), no gene assigned.
- Ammonium [periplasm] <-> Ammonium [cytosol]. Ammonia reversible transport (periplasm), spontaneous (no gene).
- ATP [cytosol] + H2O [cytosol] + Salmochelin-S4-Fe-III [periplasm] -> ADP [cytosol] + H+ [cytosol] + Phosphate [cytosol] + Salmochelin-S4-Fe-III [cytosol]. Salmochelin S4 Fe III transport via ABC system periplasm, no gene assigned.
- Flavin adenine dinucleotide reduced + 2 Salmochelin-S4-Fe-III -> Flavin adenine dinucleotide oxidized + 2 Fe2+ + 2 H+ + 2 Salmochelin-S4 in the cytosol. Salmochelin S4 Fe III reduction Fe III unloading, no gene assigned.
- H+ [periplasm] + Salmochelin-S4 [periplasm] -> H+ [cytosol] + Salmochelin-S4 [extracellular space]. Salmochelin S4 transport secretion periplasm, no gene assigned.
- H+ [periplasm] + Sulfate [periplasm] -> H+ [cytosol] + Sulfate [cytosol]. Sulfate transport in via proton symport (periplasm to cytoplasm), no gene assigned.
- ATP [cytosol] + H2O [cytosol] + Zinc [cytosol] -> ADP [cytosol] + H+ [cytosol] + Phosphate [cytosol] + Zinc [periplasm]. Zinc (Zn+2) ABC transporter, efflux (periplasm) (EC 3.6.3.5), encoded by WP_044979779.1.

Subsystem: Inorganic Ion Transport and Metabolism